Organism: Maricaulis maris MCS10, genome GCF_000014745.1 (Alphaproteobacteria); 21 of 21 orthologous groups of one pathway present.

- RpsA, Ribosomal protein S1 (COG0539): MMAR10_RS00520 (WP_011642041.1, 566 aa)
- RpsB, Ribosomal protein S2 (COG0052): MMAR10_RS07170 (WP_011643319.1, 288 aa)
- RpsC, Ribosomal protein S3 (COG0092): MMAR10_RS09265 (WP_011643727.1, 234 aa)
- RpsD, Ribosomal protein S4 or related protein (COG0522): MMAR10_RS05270 (WP_011642956.1, 205 aa)
- RpsE, Ribosomal protein S5 (COG0098): MMAR10_RS09210 (WP_011643716.1, 201 aa)
- RpsF, Ribosomal protein S6 (COG0360): MMAR10_RS06310 (WP_011643152.1, 117 aa)
- RpsG, Ribosomal protein S7 (COG0049): MMAR10_RS09315 (WP_011643737.1, 156 aa)
- RpsH, Ribosomal protein S8 (COG0096): MMAR10_RS09225 (WP_011643719.1, 132 aa)
- RpsI, Ribosomal protein S9 (COG0103): MMAR10_RS07855 (WP_267878577.1, 131 aa)
- RpsJ, Ribosomal protein S10 (COG0051): MMAR10_RS09300 (WP_011643734.1, 104 aa)
- RpsK, Ribosomal protein S11 (COG0100): MMAR10_RS09180 (WP_011643710.1, 129 aa)
- RpsL, Ribosomal protein S12 (COG0048): MMAR10_RS09320 (WP_011643738.1, 123 aa)
- RpsM, Ribosomal protein S13 (COG0099): MMAR10_RS09185 (WP_011643711.1, 122 aa)
- RpsN, Ribosomal protein S14 (COG0199): MMAR10_RS09230 (WP_011643720.1, 101 aa)
- RpsO, Ribosomal protein S15P/S13E (COG0184): MMAR10_RS15690 (WP_011644974.1, 89 aa)
- RpsP, Ribosomal protein S16 (COG0228): MMAR10_RS17235 (WP_011644821.1, 152 aa)
- RpsQ, Ribosomal protein S17 (COG0186): MMAR10_RS09250 (WP_233353888.1, 80 aa)
- RpsR, Ribosomal protein S18 (COG0238): MMAR10_RS06305 (WP_011643151.1, 84 aa)
- RpsS, Ribosomal protein S19 (COG0185): MMAR10_RS09275 (WP_011643729.1, 92 aa)
- RpsT, Ribosomal protein S20 (COG0268): MMAR10_RS15840 (WP_011645002.1, 88 aa)
- RpsU, Ribosomal protein S21 (COG0828): MMAR10_RS16780 (WP_041637795.1, 78 aa)

Pathway or system: Ribosome 30S subunit.
